Polypeptide chain elongation in Treponema pedis str. T A4

Class: Protein biosynthesis. Proteins placed by automatic annotation (unreviewed entries).

Other members. Genes: efp (TPE_1834, S6A0Q8)
